A KEGG organism pathway
Organism: Zonotrichia leucophrys gambelii (white-crowned sparrow) (Eukaryotes > Animals > Birds > Passeriformes)
The steps and any description are KEGG's general ones. This genome's genes are matched to them by orthology.
Only part of this genome's gene assignments is listed here.

## Interactions and regulation (reference wiring, genes placed by orthology)
Key: -> activation, -| inhibition, => induced expression, =| repressed expression, --- binding, -+- dissociation, ..> indirect effect, -/- lost interaction, ... state change.
PAN2 --- PAN3
PABPC1/PABPC1L/PABPC4 --- BTG1 group (BTG1, TOB2, TOB1, BTG4, BTG2, 135453100 [TOB])
PABPC1/PABPC1L/PABPC4 -> PAN3 (binding/association)
PABPC1/PABPC1L/PABPC4 -> CNOT7/CNOT8

## Genes
PFKP (135443602): 6-phosphofructokinase 1 [K00850; EC 2.7.1.11]
PFKL (135451529): 6-phosphofructokinase 1 [K00850; EC 2.7.1.11]
PFKM (135459069): 6-phosphofructokinase 1 [K00850; EC 2.7.1.11]
PNPT1 (135446154): polyribonucleotide nucleotidyltransferase [K00962; EC 2.7.7.8]
PNLDC1 (135445537): poly(A)-specific ribonuclease [K01148; EC 3.1.13.4]
PARN (135453956): poly(A)-specific ribonuclease [K01148; EC 3.1.13.4]
ENO2 (135453047): enolase 1/2/3 [K01689; EC 4.2.1.11]
ENO1 (135456535): enolase 1/2/3 [K01689; EC 4.2.1.11]
TENT4A (135444215): non-canonical poly(A) RNA polymerase PAPD5/7 [K03514; EC 2.7.7.19]
TENT4B (135452692): non-canonical poly(A) RNA polymerase PAPD5/7 [K03514; EC 2.7.7.19]
EXOSC9 (135446988): exosome complex component RRP45 [K03678]
EXOSC2 (135454951): exosome complex component RRP4 [K03679]
HSPA9 (135453491): molecular chaperone DnaK [K04043]
HSPD1 (135450142): chaperonin GroEL [K04077; EC 5.6.1.7]
EXOSC1 (135449953): exosome complex component CSL4 [K07573]
CNOT4 (135442390): CCR4-NOT transcription complex subunit 4 [K10643; EC 2.3.2.27]
EXOSC4 (135461070): exosome complex component RRP41 [K11600]
PAN2 (135459238): PAB-dependent poly(A)-specific ribonuclease subunit 2 [K12571; EC 3.1.13.4]
PAN3 (135449615): PAB-dependent poly(A)-specific ribonuclease subunit 3 [K12572]
CNOT7 (135446552): CCR4-NOT transcription complex subunit 7/8 [K12581]
CNOT8 (135453573): CCR4-NOT transcription complex subunit 7/8 [K12581]
DCPS (135457532): m7GpppX diphosphatase [K12584; EC 3.6.1.59]
DIS3 (135448042): exosome complex exonuclease DIS3/RRP44 [K12585; EC 3.1.13.-]
EXOSC8 (135449205): exosome complex component RRP43 [K12586]
EXOSC6 (135452846): exosome complex component MTR3 [K12587]
EXOSC7 (135443940): exosome complex component RRP42 [K12589]
EXOSC5 (135459639): exosome complex component RRP46 [K12590]
EXOSC10 (135456687): exosome complex exonuclease RRP6 [K12591; EC 3.1.13.-]
C1D (135445006): exosome complex protein LRP1 [K12592]
MPHOSPH6 (135452958): M-phase phosphoprotein 6, animal type [K12593]
ZCCHC7 (135459782): protein AIR1/2 [K12597]
MTREX (135460177): ATP-dependent RNA helicase DOB1 [K12598; EC 5.6.2.6]
SKIC2 (135441417): antiviral helicase SKI2 [K12599; EC 5.6.2.6]
SKIC3 (135459344): superkiller protein 3 [K12600]
SKIC8 (135452068): WD repeat-containing protein 61 [K12602]
CNOT6L (135446434): CCR4-NOT transcription complex subunit 6 [K12603; EC 3.1.13.4]
CNOT6 (135453669): CCR4-NOT transcription complex subunit 6 [K12603; EC 3.1.13.4]
CNOT1 (135452623): CCR4-NOT transcription complex subunit 1 [K12604]
CNOT2 (135442289): CCR4-NOT transcription complex subunit 2 [K12605]
CNOT9 (135450437): CCR4-NOT transcription complex subunit 9 [K12606]
CNOT10 (135443889): CCR4-NOT transcription complex subunit 10 [K12607]
DCP1A (135453245): mRNA-decapping enzyme 1A isoform X1 [K12610; EC 3.-.-.-]
DCP1B (135459674): mRNA-decapping enzyme 1B [K12611; EC 3.-.-.-]
DCP2 (135459806): mRNA-decapping enzyme subunit 2 [K12613; EC 3.6.1.62]
DDX6 (135457416): probable ATP-dependent RNA helicase DDX6 isoform X1 [K12614; EC 5.6.2.7]
EDC3 (135452515): enhancer of mRNA-decapping protein 3 [K12615]
EDC4 (135452788): enhancer of mRNA-decapping protein 4 [K12616]
PATL1 (135448976): DNA topoisomerase 2-associated protein PAT1 [K12617]
XRN1 (135451403): 5'-3' exoribonuclease 1 isoform X1 [K12618; EC 3.1.13.-]
XRN2 (135446117): 5'-3' exoribonuclease 2 [K12619; EC 3.1.13.-]
LSM1 (135456932): U6 snRNA-associated Sm-like protein LSm1 [K12620]
LSM2 (135460727): U6 snRNA-associated Sm-like protein LSm2 [K12621]
LSM3 (135453212): U6 snRNA-associated Sm-like protein LSm3 [K12622]
LSM4 (135458802): U6 snRNA-associated Sm-like protein LSm4 [K12623]
LSM5 (135459525): U6 snRNA-associated Sm-like protein LSm5 [K12624]
LSM6 (135447397): U6 snRNA-associated Sm-like protein LSm6 [K12625]
LSM7 (135458730): U6 snRNA-associated Sm-like protein LSm7 [K12626]
LSM8 (135442649): U6 snRNA-associated Sm-like protein LSm8 [K12627]
PABPC1 (135444557): polyadenylate-binding protein [K13126]
PABPC1L (135456139): polyadenylate-binding protein [K13126]
PABPC4 (135457220): polyadenylate-binding protein [K13126]
DHX36 (135451722): ATP-dependent RNA helicase DHX36 [K14442; EC 5.6.2.6]
BTG1 (135442343): protein Tob/BTG [K14443]
TOB2 (135442479): protein Tob/BTG [K14443]
135453100: protein Tob/BTG [K14443]
TOB1 (135455532): protein Tob/BTG [K14443]
BTG4 (135457442): protein Tob/BTG [K14443]
BTG2 (135458216): protein Tob/BTG [K14443]
DIS3L (135452274): DIS3-like exonuclease 1 [K18681; EC 3.1.13.-]

The pathway described above: RNA degradation - Zonotrichia leucophrys gambelii (white-crowned sparrow)
KEGG pathway zle03018
Class: Genetic Information Processing > Folding, sorting and degradation
